Organism: Rubritalea squalenifaciens DSM 18772. Proteins placed by automatic annotation (unreviewed entries).

Sub-pathway: protein N(6)-(lipoyl)lysine from octanoyl-[acyl-carrier-protein]
Step 1 of 2: lipoyl(octanoyl) transferase (EC 2.3.1.181). Genes: lipB (SAMN02745181_0092, A0A1M6B1E8)
  octanoyl-[ACP] + L-lysyl-[protein] = N(6)-octanoyl-L-lysyl-[protein] + holo-[ACP] + H(+) [RHEA:17665]
Step 2 of 2: lipoyl synthase (EC 2.8.1.8). Genes: lipA (SAMN02745181_3274, A0A1M6PRL6)
  [[Fe-S] cluster scaffold protein carrying a second [4Fe-4S](2+) cluster] + N(6)-octanoyl-L-lysyl-[protein] + 2 oxidized [2Fe-2S]-[ferredoxin] + 2 S-adenosyl-L-methionine + 4 H(+) = [[Fe-S] cluster scaffold protein] + N(6)-[(R)-dihydrolipoyl]-L-lysyl-[protein] + 4 Fe(3+) + 2 hydrogen sulfide + 2 5'-deoxyadenosine + 2 L-methionine + 2 reduced [2Fe-2S]-[ferredoxin] [RHEA:16585]

Pathway: protein lipoylation via endogenous pathway (protein modification) in Rubritalea squalenifaciens DSM 18772.
